D-gluconate degradation in Phtheirospermum japonicum

Class: Carbohydrate acid metabolism. Proteins placed by automatic annotation (unreviewed entries).

Member: gluconokinase (EC 2.7.1.12). Genes: PHJA_001168200 (A0A830C267)
  D-gluconate + ATP = 6-phospho-D-gluconate + ADP + H(+) [RHEA:19433]
